Organism: Oryza longistaminata

Inferred computationally, by protein orthology, from the curated rice pathway; names of forms and residue numbers follow that pathway's proteins.

Steps in order:

Reaction 1: GA12+O2+alpha-ketoglutarate->GA15+CO2+succinate
Equation: GA12 + O2 + 2OG => GA15 + CO2 + SUCCA
Takes place in: cytosol
Where:
  GA12 = gibberellin A12
  2OG = 2-oxoglutarate(2-)
  GA15 = gibberellin A15 (diacid form)
  SUCCA = succinate(2-)
Next: step 2

Reaction 2: GA15+alpha-ketoglutarate+O2->GA24+succinate+CO2+H2O
Equation: GA15 + 2OG + O2 => GA24 + SUCCA + CO2 + H2O
Takes place in: cytosol
Catalysed by: gibberellin 20-oxidase, 2-oxoglutarate-dependent dioxygenase activity (EC 1.14.11)
Where:
  GA24 = gibberellin A24
  gibberellin 20-oxidase = any of KN538898.1_FG014, KN538755.1_FG031
Next: step 4, step 3

Reaction 3: GA24+O2+alpha-ketoglutarate->GA9+CO2+succinate
Equation: GA24 + O2 + 2OG => GA9 + CO2 + SUCCA
Takes place in: cytosol
Where:
  GA9 = gibberellin A9

Reaction 4: GA24+O2+alpha-ketoglutarate->GA25+CO2+succinate
Equation: GA24 + O2 + 2OG => GA25 + CO2 + SUCCA
Takes place in: cytosol
Where:
  GA25 = gibberellin A25

Participating genes (2): KN538755.1_FG031, KN538898.1_FG014

Name of the pathway: Gibberellin biosynthesis I (non C-3, non C-13 hydroxylation)
Plant Reactome R-OLO-1119625; GO: gibberellin biosynthetic process (GO:0009686)

Parent pathway: Hormone signaling, transport, and metabolism